CDP-diacylglycerol biosynthesis in Candidatus Pseudothioglobus singularis PS1

Class: Phospholipid metabolism. Proteins placed by automatic annotation (unreviewed entries).

Sub-pathway: CDP-diacylglycerol from sn-glycerol 3-phosphate
Step 3 of 3: phosphatidate cytidylyltransferase (EC 2.7.7.41). Genes: W908_08655 (A0A0M3T2E0)
  a 1,2-diacyl-sn-glycero-3-phosphate + CTP + H(+) = a CDP-1,2-diacyl-sn-glycerol + diphosphate [RHEA:16229]
